Solute transport > primary active transport > V-type ATPase complex > peripheral V1 subcomplex > subunit G
Trifolium pratense, MapMan bin assignment (PLAZA 5.0)

Identifier: 24.1.1.2.7
Parent bin: Solute transport > primary active transport > V-type ATPase complex > peripheral V1 subcomplex

Genes assigned to this bin (4):
- TPR.G12212
- TPR.G14901
- TPR.G18273
- TPR.G21202
